One subsystem of EMBL GEMs Gordonia hirsuta DSM 44140 NBRC 16056, a genome-scale metabolic model of Gordonia hirsuta DSM 44140 NBRC 16056: 20 reactions and 19 genes.
The model file names no subsystems; reactions are grouped by the subsystem or pathway that their identifiers have in BiGG, VMH, KEGG or MetaCyc, so a group may be only a fragment of its pathway.

reaction | equation | compartment | EC | gene rule | PMID
Acetylornithine deacetylase | N2-Acetyl-L-ornithine + H2O => Acetate + Ornithine | cytosol | 3.5.1.16 | WP_005942727.1 | -
Ornithine carbamoyltransferase | Carbamoyl phosphate + Ornithine <=> L-Citrulline + H+ + Phosphate | cytosol | 2.1.3.3 | WP_005935302.1 | -
Argininosuccinate synthase | L-Aspartate + ATP + L-Citrulline => AMP + N(omega)-(L-Arginino)succinate + H+ + Diphosphate | cytosol | 6.3.4.5 | WP_005943558.1 | -
Argininosuccinate lyase | N(omega)-(L-Arginino)succinate <=> L-Arginine + Fumarate | cytosol | 4.3.2.1 | WP_005935306.1 or WP_005943558.1 | -
Acetylornithine transaminase | N2-Acetyl-L-ornithine + 2-Oxoglutarate <=> N-Acetyl-L-glutamate 5-semialdehyde + L-Glutamate | cytosol | 2.6.1.11 | WP_005935300.1 | -
N-acetyl-g-glutamyl-phosphate reductase | N-Acetyl-L-glutamate 5-semialdehyde + NADP+ + Phosphate <=> N-Acetyl-L-glutamyl 5-phosphate + H+ + NADPH | cytosol | 1.2.1.38 | WP_024332673.1 | -
N-acetylornithine deacetylase | N-Acetyl-L-glutamate 5-semialdehyde + H2O => Acetate + L-Glutamate 5-semialdehyde | cytosol | - | WP_005942727.1 | -
L-glutamate 5-semialdehyde dehydratase (spontaneous) | L-Glutamate 5-semialdehyde => 1-Pyrroline-5-carboxylate + H+ + H2O | cytosol | - | none (spontaneous) | -
Pyrroline-5-carboxylate reductase | 1-Pyrroline-5-carboxylate + 2 H+ + NADPH => NADP+ + L-Proline | cytosol | 1.5.1.2 | WP_024332803.1 | -
Pyrroline-5-carboxylate reductase(nadh) | 1-Pyrroline-5-carboxylate + 2 H+ + NADH => NAD+ + L-Proline | cytosol | 1.5.99.8 | WP_024332803.1 | -
N-acetylglutamate synthase | Acetyl-CoA + L-Glutamate => N-Acetyl-L-glutamate + CoA + H+ | cytosol | 2.3.1.1 | WP_005935296.1 or WP_005942902.1 | -
Acetylglutamate kinase | N-Acetyl-L-glutamate + ATP => N-Acetyl-L-glutamyl 5-phosphate + ADP | cytosol | 2.7.2.8 | WP_005935298.1 | -
Glutamate 5-kinase | ATP + L-Glutamate => ADP + L-Glutamate 5-phosphate | cytosol | 2.7.2.11 | WP_005943593.1 | -
Glutamate-5-semialdehyde dehydrogenase | L-Glutamate 5-phosphate + H+ + NADPH => L-Glutamate 5-semialdehyde + NADP+ + Phosphate | cytosol | 1.2.1.41 | WP_005938941.1 | -
Glutamate 5 semialdehyde dehydrogenase | L-Glutamate 5-phosphate + H+ + NADH => L-Glutamate 5-semialdehyde + NAD+ + Phosphate | cytosol | 1.2.1.41 | WP_005938941.1 | -
Carbamoyl-phosphate synthase (glutamine-hydrolysing) | 2 ATP + L-Glutamine + H2O + Bicarbonate => 2 ADP + Carbamoyl phosphate + L-Glutamate + 2 H+ + Phosphate | cytosol | 6.3.5.5 | WP_005939239.1 or WP_005939242.1 | -
Putrescine Transaminase | 2-Oxoglutarate + Putrescine => 4-Aminobutanal + L-Glutamate | cytosol | 2.6.1.82 | - | -
Aminobutyraldehyde dehydrogenase | 4-Aminobutanal + H2O + NAD+ => 4-Aminobutanoate + 2 H+ + NADH | cytosol | 1.2.1.3 | WP_005936876.1 | -
Succinate-semialdehyde dehydrogenase (NAD) | H2O + NAD+ + Succinic semialdehyde => 2 H+ + NADH + Succinate | cytosol | 1.2.1.24 | WP_005938558.1 or WP_024332721.1 | -
Succinate-semialdehyde dehydrogenase (NADP) | H2O + NADP+ + Succinic semialdehyde => 2 H+ + NADPH + Succinate | cytosol | 1.2.1.79 | WP_005938558.1 or WP_005940263.1 or WP_005940912.1 or WP_024332721.1 | -

Subsystem: Arginine and proline metabolism